MapMan bin: Vesicle trafficking > post-Golgi trafficking > clathrin coated vesicle (CCV) machinery > CCV plasma membrane detachment
Species: Brassica rapa
Database: MapMan bin assignment (PLAZA 5.0)
Identifier: 22.3.1.9
Parent bin: Vesicle trafficking > post-Golgi trafficking > clathrin coated vesicle (CCV) machinery
Child terms with annotated genes: Vesicle trafficking > post-Golgi trafficking > clathrin coated vesicle (CCV) machinery > CCV plasma membrane detachment > dynamin (DRP2) (5)

Vesicle trafficking > post-Golgi trafficking > clathrin coated vesicle (CCV) machinery > CCV plasma membrane detachment > dynamin (DRP2) (5):
BraA06t23908Z, BraA09t41856Z, BraA08t35319Z, BraA03t15671Z, BraA01t03032Z
